MapMan bin: Photosynthesis > calvin cycle > NADPH-dependent malate dehydrogenase
Species: Beta vulgaris
Database: MapMan bin assignment (PLAZA 5.0)
Identifier: 1.2.12
Parent bin: Photosynthesis > calvin cycle

Genes assigned to this bin (1):
- EL10As9g23933
